L-methionine biosynthesis via de novo pathway in Tritonibacter litoralis

Class: Amino-acid biosynthesis. Proteins placed by automatic annotation (unreviewed entries).

Sub-pathway: L-homocysteine from O-succinyl-L-homoserine
Step 1 of 1. Genes: metZ (GFB49_05235, A0A843YDB9)
  O-succinyl-L-homoserine + hydrogen sulfide = L-homocysteine + succinate [RHEA:27826]

Sub-pathway: L-homoserine from L-aspartate
Step 1 of 3: aspartate kinase (EC 2.7.2.4). Genes: GFB49_05215 (A0A843YEG0)
  L-aspartate + ATP = 4-phospho-L-aspartate + ADP [RHEA:23776]
Step 2 of 3: aspartate-semialdehyde dehydrogenase (EC 1.2.1.11). Genes: asd (GFB49_09065, A0A843YBC4)
  L-aspartate 4-semialdehyde + phosphate + NADP(+) = 4-phospho-L-aspartate + NADPH + H(+) [RHEA:24284]

Sub-pathway: O-acetyl-L-homoserine from L-homoserine
Step 1 of 1: homoserine O-acetyltransferase (EC 2.3.1.31). Genes: metAA (GFB49_02010, A0A843Y7R0)
  L-homoserine + acetyl-CoA = O-acetyl-L-homoserine + CoA [RHEA:13701]

Not placed at a step:
Other members. Genes: GFB49_10515 (A0A843YJL5)
